Pathway: Glycerolipid metabolism - Hyaena hyaena (striped hyena)
KEGG pathway hhv00561
Organism: Hyaena hyaena (striped hyena) (Eukaryotes > Animals > Mammals > Carnivora)
Genes are placed on KEGG's reference pathway by orthology. The organism may not use every step.
Class: Metabolism > Lipid metabolism

Triacylglycerol biosynthesis (module M00089, complete in this genome)
1. sn-Glycerol 3-phosphate => 1-Acyl-sn-glycerol 3-phosphate. sn-Glycerol 3-phosphate + Acyl-CoA <=> 1-Acyl-sn-glycerol 3-phosphate + CoA (R00851, EC 2.3.1.15). Catalysed by glycerol-3-phosphate O-acyltransferase 1/2: GPAM (120235344), GPAT2 (120231577); glycerol-3-phosphate O-acyltransferase 3/4: GPAT4 (120234028), GPAT3 (120246474).
2. 1-Acyl-sn-glycerol 3-phosphate => Phosphatidate. Phosphatidate + CoA <=> 1-Acyl-sn-glycerol 3-phosphate + Acyl-CoA (R02241, EC 2.3.1.51). Catalysed by lysophosphatidate acyltransferase: AGPAT1 (120221860), AGPAT2 (120221961); lysocardiolipin and lysophospholipid acyltransferase: LCLAT1 (120235908); lysophospholipid acyltransferase 1/2: MBOAT1 (120235255), MBOAT2 (120231126); lysophosphatidic acid acyltransferase / lysophosphatidylinositol acyltransferase: AGPAT4 (120224268), AGPAT3 (120240656); lysophosphatidiate acyltransferase: AGPAT5 (120221658).
3. Phosphatidate => 1,2-Diacyl-sn-glycerol. Phosphatidate + H2O <=> 1,2-Diacyl-sn-glycerol + Orthophosphate (R02239, EC 3.1.3.4). Catalysed by phospholipid phosphatase: PLPP1 (120239969), PLPP3 (120235544), PLPP2 (120242417); phosphatidate phosphatase LPIN: LPIN2 (120239082), LPIN3 (120228626), LPIN1 (120231135); diacylglycerol diphosphate phosphatase / phosphatidate phosphatase: PLPP4 (120244105), PLPP5 (120238668).
4. 1,2-Diacyl-sn-glycerol => Triacylglycerol. Triacylglycerol + CoA <=> 1,2-Diacyl-sn-glycerol + Acyl-CoA (R02251, EC 2.3.1.20). Catalysed by diacylglycerol O-acyltransferase 1: DGAT1 (120246564); diacylglycerol O-acyltransferase 2: DGAT2 (120229587); 2-acylglycerol O-acyltransferase 3: 120239330, 120239331, 120239335.

Acylglycerol degradation (module M00098, complete in this genome)
1. Triacylglycerol => 1,2-Diacyl-sn-glycerol. Triacylglycerol + H2O <=> 1,2-Diacyl-sn-glycerol + Fatty acid (R02250, EC 3.1.1.3). Catalysed by bile salt-stimulated lipase: CEL (120230164); patatin-like phospholipase domain-containing protein 3: PNPLA3 (120234936); pancreatic triacylglycerol lipase: PNLIP (120235165); pancreatic lipase-related protein 1: PNLIPRP1 (120235171); pancreatic lipase-related protein 2: 120235167; pancreatic lipase-related protein 3: PNLIPRP3 (120235176); gastric triacylglycerol lipase: LIPF (120225110); patatin-like phospholipase domain-containing protein 2: PNPLA2 (120223431); hepatic triacylglycerol lipase: LIPC (120230840); endothelial lipase: LIPG (120229721).
2. 1,2-Diacyl-sn-glycerol => 1-Acylglycerol. 1,2-Diacyl-sn-glycerol + H2O <=> 1-Acylglycerol + Fatty acid (R02687, EC 3.1.1.3). Catalysed by bile salt-stimulated lipase: CEL; patatin-like phospholipase domain-containing protein 3: PNPLA3; pancreatic triacylglycerol lipase: PNLIP; pancreatic lipase-related protein 1: PNLIPRP1; pancreatic lipase-related protein 2: 120235167; pancreatic lipase-related protein 3: PNLIPRP3; gastric triacylglycerol lipase: LIPF; patatin-like phospholipase domain-containing protein 2: PNPLA2; hepatic triacylglycerol lipase: LIPC; endothelial lipase: LIPG.
3. 1-Acylglycerol => Glycerol. 1-Acylglycerol + H2O <=> Glycerol + Fatty acid (R01351, EC 3.1.1.23). Catalysed by acylglycerol lipase: MGLL (120242724); abhydrolase domain-containing protein 16A: ABHD16A (120221937).

Further reactions
  Glycerol => sn-Glycerol 3-phosphate. ATP + Glycerol <=> ADP + sn-Glycerol 3-phosphate (R00847, EC 2.7.1.30). Catalysed by glycerol kinase: 120220540, GK (120242816).
  1-Acylglycerol => 1-Acyl-sn-glycerol 3-phosphate. ATP + 1-Acylglycerol <=> ADP + 1-Acyl-sn-glycerol 3-phosphate (R02757, EC 2.7.1.94). Catalysed by acylglycerol kinase: AGK (120233001).
  1-Acylglycerol => 1,2-Diacyl-sn-glycerol. Acyl-CoA + 1-Acylglycerol <=> CoA + 1,2-Diacyl-sn-glycerol (R03755, EC 2.3.1.22). Catalysed by 2-acylglycerol O-acyltransferase 3: 120239330, 120239331, 120239335; 2-acylglycerol O-acyltransferase 2: MOGAT2 (120229589); 2-acylglycerol O-acyltransferase 1: MOGAT1 (120234828).
  1,2-Diacyl-sn-glycerol => Phosphatidate. ATP + 1,2-Diacyl-sn-glycerol <=> ADP + Phosphatidate (R02240, EC 2.7.1.107). Catalysed by diacylglycerol kinase (ATP): DGKE (120237726), DGKI (120232960), DGKG (120238121), DGKD (120233336), DGKA (120219924), DGKZ (120228490), DGKQ (120222523), DGKK (120223134), 120223374, DGKH (120248652).
  Digalactosyl-diacylglycerol => 1,2-Diacyl-3-beta-D-galactosyl-sn-glycerol. Digalactosyl-diacylglycerol + H2O <=> 1,2-Diacyl-3-beta-D-galactosyl-sn-glycerol + D-Galactose (R04470, EC 3.2.1.22). Catalysed by alpha-galactosidase: GLA (120220881).
  Triacylglycerol => Fatty acid + 1,2-Diacyl-sn-glycerol. Glycerol + Fatty acid <=> Triacylglycerol (R01350, EC 3.1.1.34). Catalysed by lipoprotein lipase: LPL (120234031).
  1-Acylglycerol => 1,2-Diacyl-sn-glycerol. 2,3-Dehydroacyl-CoA + 1-Acylglycerol <=> CoA + 1,2-Diacyl-sn-glycerol (R03756, EC 2.3.1.22). Catalysed by 2-acylglycerol O-acyltransferase 3: 120239330, 120239331, 120239335; 2-acylglycerol O-acyltransferase 2: MOGAT2; 2-acylglycerol O-acyltransferase 1: MOGAT1.
  Glycerone => Glycerone phosphate. ATP + Glycerone <=> ADP + Glycerone phosphate (R01011, EC 2.7.1.29). Catalysed by triose/dihydroxyacetone kinase / FAD-AMP lyase (cyclizing): TKFC (120246156).
  Glycerol <=> D-Glyceraldehyde. Glycerol + NAD+ <=> D-Glyceraldehyde + NADH + H+ (R01036, EC 1.1.1.21). Catalysed by aldehyde reductase: AKR1B1 (120238890).
  D-Glyceraldehyde <=> D-Glycerate. D-Glyceraldehyde + NAD+ + H2O <=> D-Glycerate + NADH + H+ (R01752, EC 1.2.1.3). Catalysed by aldehyde dehydrogenase (NAD+): ALDH16A1 (120244000), ALDH1B1 (120233527), ALDH2 (120238876), ALDH3A2 (120228736); aldehyde dehydrogenase family 9 member A1: ALDH9A1 (120223223); aldehyde dehydrogenase family 7 member A1: ALDH7A1 (120234735).
  D-Glycerate => 2-Phospho-D-glycerate. D-Glycerate + ATP <=> 2-Phospho-D-glycerate + ADP (R08572, EC 2.7.1.165). Catalysed by glycerate 2-kinase: GLYCTK (120239443).
  Glycerol <=> D-Glyceraldehyde. Glycerol + NADP+ <=> D-Glyceraldehyde + NADPH + H+ (R01041, EC 1.1.1.2, 1.1.1.21). Catalysed by alcohol dehydrogenase (NADP+): AKR1A1 (120247095); aldehyde reductase: AKR1B1.

Compounds on the reference map, across all species
UDP-glucose; Acyl-CoA; sn-Glycerol 3-phosphate; D-Glucose 1-phosphate; Glycerone phosphate; Glycerol; Fatty acid; Acyl-[acyl-carrier protein]; Glycerone; 3-Phospho-D-glycerate; D-Glycerate; Phosphatidate; Triacylglycerol; D-Glyceraldehyde; 2-Phospho-D-glycerate; 1,2-Diacyl-sn-glycerol; 1-Acyl-sn-glycerol 3-phosphate; 3-Hydroxypropanal; 1-Acylglycerol; Acyl phosphate; Propane-1,3-diol; 1,2-Diacyl-3-beta-D-galactosyl-sn-glycerol; 3-D-Glucosyl-1,2-diacylglycerol; 2-Acyl-3-O-(beta-D-galactosyl)-sn-glycerol; 1,2-Diacyl-3-[3-(alpha-D-N-acetylneuraminyl)-beta-D-galactosyl]-sn-glycerol; 3-beta-D-Galactosyl-sn-glycerol; Digalactosyl-diacylglycerol; Acyl1-monogalactosyl-diacylglycerol; Diglucosyldiacylglycerol; Glycerophosphoglycoglycerolipid; Lipoteichoic acid; 1,2-Diacyl-3-alpha-D-glucosyl-sn-glycerol; alpha-Kojibiosyldiacylglycerol; UDP-6-sulfoquinovose; Sulfoquinovosyldiacylglycerol; Glycerophosphoglycoglycerolipid; Lipoteichoic acid; 1,2-Diacyl-3-O-[beta-D-galactosyl-(1->6)-beta-D-galactosyl]-sn-glycerol

Modules complete in this genome
  Acylglycerol degradation (M00098)
  Triacylglycerol biosynthesis (M00089)

Related pathways
  Glycolysis / Gluconeogenesis; Fatty acid degradation; Glycerophospholipid metabolism
